Organism: Penicillium solitum. Proteins placed by automatic annotation (unreviewed entries).

Member: tRNA (guanine(46)-N(7))-methyltransferase (EC 2.1.1.33). Genes: TRM8 (PENSOL_c023G01029, A0A1V6R071)
  guanosine(46) in tRNA + S-adenosyl-L-methionine = N(7)-methylguanosine(46) in tRNA + S-adenosyl-L-homocysteine [RHEA:42708]
Other members. Genes: PENSOL_c002G04153 (A0A1V6RLL0)

Pathway: N(7)-methylguanine-tRNA biosynthesis (trna modification) in Penicillium solitum.
